A KEGG organism pathway
Organism: Sphingomonas naphthae (Prokaryotes > Bacteria > Alphaproteobacteria > Sphingomonas)
Genes are placed on KEGG's reference pathway by orthology. The organism may not use every step.

Reactions:
- Androstenedione => Androsta-1,4-diene-3,17-dione. Androstenedione + Acceptor <=> Androsta-1,4-diene-3,17-dione + Reduced acceptor (R09884, EC 1.3.99.4). Catalysed by 3-oxosteroid 1-dehydrogenase: PQ455_18725.
- 3-Hydroxy-5,9,17-trioxo-4,5:9,10-disecoandrosta-1(10),2-dien-4-oate => 3-[(3aS,4S,7aS)-7a-Methyl-1,5-dioxo-octahydro-1H-inden-4-yl]propanoate. 3-Hydroxy-5,9,17-trioxo-4,5:9,10-disecoandrosta-1(10),2-dien-4-oate + H2O <=> 3-[(3aS,4S,7aS)-7a-Methyl-1,5-dioxo-octahydro-1H-inden-4-yl]propanoate + (2Z,4Z)-2-Hydroxyhexa-2,4-dienoate (R09883, EC 3.7.1.17). Catalysed by 4,5:9,10-diseco-3-hydroxy-5,9,17-trioxoandrosta-1(10),2-diene-4-oate hydrolase: PQ455_10975.
- 3-[(3aS,4S,5R,7aS)-5-Hydroxy-7a-methyl-1-oxooctahydro-1H-inden-4-yl]-3-oxopropanoyl-CoA => Acetyl-CoA + (3aS,4S,5R,7aS)-5-Hydroxy-7a-methyl-1-oxooctahydro-1H-indene-4-carboxyl-CoA. 3-[(3aS,4S,5R,7aS)-5-Hydroxy-7a-methyl-1-oxooctahydro-1H-inden-4-yl]-3-oxopropanoyl-CoA + CoA <=> (3aS,4S,5R,7aS)-5-Hydroxy-7a-methyl-1-oxooctahydro-1H-indene-4-carboxyl-CoA + Acetyl-CoA (R13479, EC 2.3.1.16). Catalysed by acetyl-CoA acyltransferase: PQ455_08895, PQ455_18665.
- 9-Carboxy-6-methyl-3,7-dioxononanoyl-CoA => Acetyl-CoA + 7-Carboxy-4-methyl-5-oxoheptanoyl-CoA. 9-Carboxy-6-methyl-3,7-dioxononanoyl-CoA + CoA <=> 7-Carboxy-4-methyl-5-oxoheptanoyl-CoA + Acetyl-CoA (R13483, EC 2.3.1.16). Catalysed by acetyl-CoA acyltransferase: PQ455_08895, PQ455_18665.
- 3,24-Dioxocholest-4-en-26-oyl-CoA => Propanoyl-CoA + 3-Oxochol-4-en-24-oyl-CoA. 3,24-Dioxocholest-4-en-26-oyl-CoA + CoA <=> 3-Oxochol-4-en-24-oyl-CoA + Propanoyl-CoA (R13467, EC 2.3.1.16). Catalysed by acetyl-CoA acyltransferase: PQ455_08895, PQ455_18665.
- 3,22-Dioxochol-4-en-24-oyl-CoA => Acetyl-CoA + 3-Oxopregnene-20-carboxyl-CoA. 3,22-Dioxochol-4-en-24-oyl-CoA + CoA <=> 3-Oxopregnene-20-carboxyl-CoA + Acetyl-CoA (R13471, EC 2.3.1.16). Catalysed by acetyl-CoA acyltransferase: PQ455_08895, PQ455_18665.

Name of this pathway: Steroid degradation - Sphingomonas naphthae
KEGG pathway snap00984
Class: Metabolism > Xenobiotics biodegradation and metabolism
